A KEGG organism pathway
Organism: Kribbella soli (Prokaryotes > Bacteria > Actinomycetota > Kribbella)
Projected from a reference pathway through KEGG orthologs, so not all of it need apply to this organism.

Genes:
  OG809_11380: discoidin domain-containing protein [K01201; EC 3.2.1.45]
  OG809_22245: alpha-L-fucosidase [K01206; EC 3.2.1.51]
  OG809_33025: beta-N-acetylhexosaminidase [K12373; EC 3.2.1.52]
  OG809_24340: glycoside hydrolase family 95 protein [K15923; EC 3.2.1.51]

Name of this pathway: Other glycan degradation - Kribbella soli
KEGG pathway ksl00511
Class: Metabolism > Glycan biosynthesis and metabolism
